Reproductive structure development

Organism: Cicer arietinum
Source: Plant Reactome R-CAR-9031669; GO: reproductive structure development (GO:0048608)

Inferred computationally, by protein orthology, from the curated rice pathway; names of forms and residue numbers follow that pathway's proteins.

Parent pathway: Growth and developmental processes
Sub-pathways:
- Reproductive meristem phase change
- Flower development
- Inflorescence development
- Anther and pollen development
- Seed development

Members (sub-pathways included) (160): Ca_00010, Ca_00347, Ca_00445, Ca_00467, Ca_00636, Ca_00772, Ca_00773, Ca_00906, Ca_01052, Ca_01125, Ca_01247, Ca_01442, Ca_01694, Ca_01754, Ca_01950, Ca_02075, Ca_02468, Ca_02469, Ca_02541, Ca_02547, Ca_02760, Ca_02782, Ca_02899, Ca_02979, Ca_03093, Ca_03128, Ca_03207, Ca_03275, Ca_03357, Ca_03419, Ca_03430, Ca_03558, Ca_03648, Ca_03756, Ca_03768, Ca_03834, Ca_03985, Ca_04359, Ca_04489, Ca_04520, Ca_04791, Ca_04935, Ca_04963, Ca_05025, Ca_05118, Ca_05169, Ca_05416, Ca_05589, Ca_05681, Ca_05876, Ca_05882, Ca_05956, Ca_05976, Ca_05981, Ca_06352, Ca_06494, Ca_07045, Ca_07046, Ca_07094, Ca_07158, Ca_07299, Ca_07632, Ca_07717, Ca_08096, Ca_08419, Ca_08566, Ca_08639, Ca_08738, Ca_09110, Ca_09216, Ca_09334, Ca_09558, Ca_09767, Ca_09826, Ca_09951, Ca_10104, Ca_10136, Ca_10344, Ca_10439, Ca_10492, Ca_10512, Ca_10748, Ca_11177, Ca_11234, Ca_11527, Ca_11607, Ca_12013, Ca_12139, Ca_12344, Ca_12381, Ca_12706, Ca_12924, Ca_12925, Ca_13222, Ca_13251, Ca_13632, Ca_14041, Ca_14202, Ca_14396, Ca_14621, Ca_14956, Ca_15089, Ca_15151, Ca_15200, Ca_15757, Ca_16423, Ca_16463, Ca_16539, Ca_16811, Ca_17136, Ca_17140, Ca_17355, Ca_17493, Ca_17536, Ca_17595, Ca_18347, Ca_18688, Ca_18774, Ca_19141, Ca_19166, Ca_19269, Ca_19289, Ca_19449, Ca_19450, Ca_19481, Ca_19538, Ca_19579, Ca_20409, Ca_20647, Ca_21576, Ca_21676, Ca_21939, Ca_22026, Ca_22087, Ca_22148, Ca_22418, Ca_23059, Ca_23693, Ca_23694, Ca_23740, Ca_23764, Ca_24171, Ca_24473, Ca_24482, Ca_24514, Ca_24554, Ca_24649, Ca_24651, Ca_24655, Ca_24733, Ca_25343, Ca_25345, Ca_25684, Ca_25821, Ca_25838, Ca_25917, Ca_26121, Ca_26462, Ca_26464, Ca_26465